Riboflavin biosynthesis in Isoptericola sediminis

Class: Cofactor biosynthesis. Proteins placed by automatic annotation (unreviewed entries).

Sub-pathway: 2-hydroxy-3-oxobutyl phosphate from D-ribulose 5-phosphate
Step 1 of 1: 3,4-dihydroxy-2-butanone-4-phosphate synthase (EC 4.1.99.12); GTP cyclohydrolase II (EC 3.5.4.25). Genes: ribBA (HLI28_01450, A0A849K1S1)
  D-ribulose 5-phosphate = (2S)-2-hydroxy-3-oxobutyl phosphate + formate + H(+) [RHEA:18457]
  GTP + 4 H2O = 2,5-diamino-6-hydroxy-4-(5-phosphoribosylamino)-pyrimidine + formate + 2 phosphate + 3 H(+) [RHEA:23704]

Sub-pathway: 5-amino-6-(D-ribitylamino)uracil from GTP
Step 2 of 4: diaminohydroxyphosphoribosylaminopyrimidine deaminase (EC 3.5.4.26); 5-amino-6-(5-phosphoribosylamino)uracil reductase (EC 1.1.1.193). Genes: ribD (HLI28_01440, A0A849JZG9)
  2,5-diamino-6-hydroxy-4-(5-phosphoribosylamino)-pyrimidine + H2O + H(+) = 5-amino-6-(5-phospho-D-ribosylamino)uracil + NH4(+) [RHEA:21868]
  5-amino-6-(5-phospho-D-ribitylamino)uracil + NADP(+) = 5-amino-6-(5-phospho-D-ribosylamino)uracil + NADPH + H(+) [RHEA:17845]

Sub-pathway: riboflavin from 2-hydroxy-3-oxobutyl phosphate and 5-amino-6-(D-ribitylamino)uracil
Step 1 of 2: 6,7-dimethyl-8-ribityllumazine synthase (EC 2.5.1.78). Genes: ribH (HLI28_01455, A0A849K0L5)
  (2S)-2-hydroxy-3-oxobutyl phosphate + 5-amino-6-(D-ribitylamino)uracil = 6,7-dimethyl-8-(1-D-ribityl)lumazine + phosphate + 2 H2O + H(+) [RHEA:26152]
